Klebsiella pneumoniae E16KP0301

Carbohydrate-active enzymes of this genome, by CAZy family (locus or protein name [GenBank protein]).
Taxonomy ID: 573
Lineage: cellular organisms; Bacteria; Pseudomonadati; Pseudomonadota; Gammaproteobacteria; Enterobacterales; Enterobacteriaceae; Klebsiella; complex; Klebsiella pneumoniae
Glycoside Hydrolases (GH) in 72 proteins; GlycosylTransferases (GT) in 45 proteins; Polysaccharide Lyases (PL) in 1 proteins; Carbohydrate Esterases (CE) in 5 proteins; Carbohydrate-Binding Modules (CBM) in 13 proteins

GH1
  HJX53_12415 [QJJ16700.1]
  HJX53_04895 [QJJ15332.1]
  HJX53_07310 [QJJ15787.1]
  HJX53_08595 (AscB) [QJJ16023.1]
  HJX53_05845 [QJJ15516.1]
  HJX53_04375 [QJJ15238.1]
  HJX53_18050 [QJJ17738.1]
  HJX53_05760 [QJJ15499.1]
GH2
  HJX53_14240 [QJJ17040.1]
  HJX53_27030 (LacZ) [QJJ19599.1]
GH3
  HJX53_08630 (BglX) [QJJ16030.1]
  HJX53_16565 (NagZ) [QJJ17467.1]
GH4
  HJX53_00105 [QJJ14449.1]
  HJX53_00505 [QJJ14518.1]
  HJX53_23640 [QJJ18748.1]
  HJX53_24370 [QJJ18878.1]
  HJX53_13815 [QJJ16960.1]
  HJX53_15860 [QJJ17338.1]
GH5+CBM35
  HJX53_05755 [QJJ15498.1]
GH8
  HJX53_01215 (BcsZ) [QJJ14649.1]
  HJX53_01175 [QJJ14642.1]
GH13
  HJX53_00930 [QJJ14598.1]
  HJX53_13065 [QJJ16825.1]
  HJX53_09365 (AmyA) [QJJ16162.1]
  HJX53_23630 (TreC) [QJJ18746.1]
GH18
  HJX53_16030 [QJJ17371.1]
GH19
  HJX53_06510 [QJJ15637.1]
GH23
  HJX53_22625 (SltY) [QJJ18571.1]
  HJX53_04030 (MltC) [QJJ15173.1]
  HJX53_10065 [QJJ16284.1]
  HJX53_24690 [QJJ18939.1]
  HJX53_29455 [QJJ20048.1]
  HJX53_29560 [QJJ20080.1]
  HJX53_10560 (EmtA) [QJJ16377.1]
  HJX53_07020 (MltF) [QJJ15730.1]
GH23+CBM50+CBM50
  HJX53_21375 (MltD) [QJJ18346.1]
GH24
  HJX53_09650 [QJJ16210.1]
  HJX53_09960 [QJJ19330.1]
  HJX53_28840 [QJJ19941.1]
  HJX53_17775 [QJJ17690.1]
GH31
  HJX53_00495 (YicI) [QJJ14516.1]
GH32
  HJX53_19825 [QJJ18053.1]
  HJX53_04835 [QJJ19285.1]
GH36
  HJX53_25890 [QJJ19150.1]
GH37
  HJX53_01280 (TreF) [QJJ14660.1]
  HJX53_10570 [QJJ16379.1]
GH42
  HJX53_20275 [QJJ18139.1]
GH43
  HJX53_21960 [QJJ18443.1]
GH43+CBM91
  HJX53_03585 [QJJ15096.1]
  HJX53_23295 [QJJ18688.1]
GH53
  HJX53_20280 [QJJ18140.1]
GH77
  HJX53_01690 (MalQ) [QJJ14739.1]
GH78
  HJX53_13140 [QJJ16838.1]
  HJX53_12800 [QJJ16775.1]
GH102
  HJX53_05255 (MltA) [QJJ15400.1]
GH103
  HJX53_05935 (MltB) [QJJ15534.1]
GH105
  HJX53_09760 [QJJ16229.1]
GH108
  HJX53_28515 [QJJ19880.1]
GH186
  HJX53_16780 (MdoG) [QJJ17504.1]
  HJX53_12505 [QJJ16718.1]
GHnc
  HJX53_00935 [QJJ14599.1]
  HJX53_28570 [QJJ19891.1]
  HJX53_09605 [QJJ16203.1]
  HJX53_15550 [QJJ17281.1]
  HJX53_03765 [QJJ15128.1]
  HJX53_27295 [QJJ19644.1]
  HJX53_16610 (YceG) [QJJ17474.1]
GT2
  HJX53_01155 (BcsA) [QJJ14638.1]
  HJX53_00760 [QJJ14567.1]
  HJX53_00735 [QJJ14562.1]
  HJX53_00725 [QJJ14560.1]
  HJX53_01395 (ArnC) [QJJ14683.1]
  HJX53_00800 [QJJ14575.1]
  HJX53_08945 [QJJ16089.1]
  HJX53_16775 (MdoH) [QJJ17503.1]
  HJX53_01205 (BcsA) [QJJ19250.1]
  HJX53_08955 (fragment) [QJJ16091.1]
  HJX53_09055 [QJJ16111.1]
  HJX53_09045 [QJJ16109.1]
  HJX53_24310 (PgaC) [QJJ18866.1]
GT4
  HJX53_00745 [QJJ14564.1]
  HJX53_00740 [QJJ14563.1]
  HJX53_00770 [QJJ14569.1]
  HJX53_09050 [QJJ16110.1]
  HJX53_08960 [QJJ16092.1]
GT4+GT2
  HJX53_23315 [QJJ18691.1]
GT5
  HJX53_01650 (GlgA) [QJJ14731.1]
GT9
  HJX53_00775 (RfaC) [QJJ14570.1]
  HJX53_00780 (RfaF) [QJJ14571.1]
  HJX53_00750 (RfaQ) [QJJ14565.1]
  HJX53_16135 [QJJ19397.1]
GT19
  HJX53_21530 (LpxB) [QJJ18368.1]
GT20
  HJX53_09745 (OtsA) [QJJ16226.1]
GT26
  HJX53_25425 (RffM) [QJJ19065.1]
GT28
  HJX53_22060 (MurG) [QJJ18463.1]
GT30
  HJX53_00730 (WaaA) [QJJ14561.1]
GT35
  HJX53_01685 (MalP) [QJJ14738.1]
  HJX53_01655 (GlgP) [QJJ14732.1]
GT51
  HJX53_01785 (MrcA) [QJJ14758.1]
  HJX53_02525 (MtgA) [QJJ14900.1]
  HJX53_07185 (PbpC) [QJJ15762.1]
  HJX53_21685 (MrcB) [QJJ18398.1]
GT56
  HJX53_25435 [QJJ19067.1]
GT83
  HJX53_01410 (ArnT) [QJJ14686.1]
GT111+GT8
  HJX53_09035 [QJJ16107.1]
GT119
  HJX53_22065 (FtsW) [QJJ18464.1]
  HJX53_19010 (MrdB) [QJJ17899.1]
GT120
  HJX53_25430 (WzyE) [QJJ19066.1]
GT121
  HJX53_00765 [QJJ14568.1]
GTnc
  HJX53_08950 [QJJ16090.1]
PL22
  HJX53_04800 [QJJ15315.1]
CE4
  HJX53_13355 (PuuE) [QJJ16877.1]
CE4+GH153
  HJX53_24305 (PgaB) [QJJ18865.1]
CE8
  HJX53_18365 [QJJ17800.1]
CE9
  HJX53_18850 (NagA) [QJJ17877.1]
CE11
  HJX53_22030 (LpxC) [QJJ18457.1]
CBM34+GH13
  HJX53_20790 (MalZ) [QJJ18240.1]
CBM41+CBM48+GH13
  HJX53_21700 (PulA) [QJJ18400.1]
CBM48+GH13
  HJX53_01635 (GlgB) [QJJ14728.1]
  HJX53_01640 (GlgX) [QJJ14729.1]
CBM50
  HJX53_05580 (NlpD) [QJJ15463.1]
  HJX53_13610 (LysM) [QJJ16925.1]
  HJX53_10195 (MepM) [QJJ16309.1]
  HJX53_04450 [QJJ15252.1]